One subsystem of EMBL GEMs Shimazuella kribbensis DSM 45090, a genome-scale metabolic model of Shimazuella kribbensis DSM 45090: 111 reactions and 39 genes.
The model file names no subsystems; reactions are grouped by the subsystem or pathway that their identifiers have in BiGG, VMH, KEGG or MetaCyc, so a group may be only a fragment of its pathway.

- Acetoacetyl-ACP + H+ + NADPH ⇌ (3R)-3-Hydroxyacyl-[acyl-carrier protein] + NADP+ in the cytosol. 3-oxoacyl-[acyl-carrier-protein] reductase (n-C4:0) (EC 1.1.1.100), encoded by WP_028775432.1 or WP_028775818.1 or WP_028776930.1.
- (3R)-3-Hydroxyacyl-[acyl-carrier protein] → But-2-enoyl-[acyl-carrier protein] + H2O in the cytosol. 3-hydroxyacyl-[acyl-carrier-protein] dehydratase (n-C4:0) (EC 4.2.1.58), encoded by WP_037464323.1.
- But-2-enoyl-[acyl-carrier protein] + H+ + NADH → Butyryl-ACP (n-C4:0ACP) + NAD+ in the cytosol. Enoyl-[acyl-carrier-protein] reductase (NADH) (n-C4:0) (EC 2.3.1.-), encoded by WP_028776957.1 or WP_083964272.1.
- Butyryl-ACP (n-C4:0ACP) + H+ + Malonyl-[acyl-carrier protein] → 3-Oxohexanoyl-[acyl-carrier protein] + Acyl carrier protein + CO2 in the cytosol. 3-oxoacyl-[acyl-carrier-protein] synthase (n-C6:0) (EC 2.3.1.86), encoded by WP_028776361.1 or WP_028777265.1 or WP_028778320.1 or WP_028778324.1.
- 3-Oxohexanoyl-[acyl-carrier protein] + H+ + NADPH ⇌ (R)-3-Hydroxyhexanoyl-[acyl-carrier protein] + NADP+ in the cytosol. 3-oxoacyl-[acyl-carrier-protein] reductase (n-C6:0) (EC 2.3.1.86), encoded by WP_028775432.1 or WP_028775818.1 or WP_028776930.1.
- (R)-3-Hydroxyhexanoyl-[acyl-carrier protein] → H2O + Trans-Hex-2-enoyl-[acyl-carrier protein] in the cytosol. 3-hydroxyacyl-[acyl-carrier-protein] dehydratase (n-C6:0) (EC 4.2.1.59), encoded by WP_037464323.1.
- H+ + NADH + Trans-Hex-2-enoyl-[acyl-carrier protein] → Hexanoyl-ACP (n-C6:0ACP) + NAD+ in the cytosol. Enoyl-[acyl-carrier-protein] reductase (NADH) (n-C6:0) (EC 2.3.1.-), encoded by WP_028776957.1 or WP_083964272.1.
- H+ + Hexanoyl-ACP (n-C6:0ACP) + Malonyl-[acyl-carrier protein] → 3-Oxooctanoyl-[acyl-carrier protein] + Acyl carrier protein + CO2 in the cytosol. 3-oxoacyl-[acyl-carrier-protein] synthase (n-C8:0) (EC 2.3.1.86), encoded by WP_028776361.1 or WP_028777265.1 or WP_028778320.1 or WP_028778324.1.
- 3-Oxooctanoyl-[acyl-carrier protein] + H+ + NADPH ⇌ (R)-3-Hydroxyoctanoyl-[acyl-carrier protein] + NADP+ in the cytosol. 3-oxoacyl-[acyl-carrier-protein] reductase (n-C8:0) (EC 2.3.1.86), encoded by WP_028775432.1 or WP_028775818.1 or WP_028776930.1.
- (R)-3-Hydroxyoctanoyl-[acyl-carrier protein] → H2O + Trans-Oct-2-enoyl-[acyl-carrier protein] in the cytosol. 3-hydroxyacyl-[acyl-carrier-protein] dehydratase (n-C8:0) (EC 4.2.1.59), encoded by WP_037464323.1.
- H+ + NADH + Trans-Oct-2-enoyl-[acyl-carrier protein] → NAD+ + Octanoyl-ACP (n-C8:0ACP) in the cytosol. Enoyl-[acyl-carrier-protein] reductase (NADH) (n-C8:0) (EC 2.3.1.-), encoded by WP_028776957.1 or WP_083964272.1.
- H+ + Malonyl-[acyl-carrier protein] + Octanoyl-ACP (n-C8:0ACP) → 3-Oxodecanoyl-[acyl-carrier protein] + Acyl carrier protein + CO2 in the cytosol. 3-oxoacyl-[acyl-carrier-protein] synthase (n-C10:0) (EC 2.3.1.86), encoded by WP_028776361.1 or WP_028777265.1 or WP_028778320.1 or WP_028778324.1.
- 3-Oxodecanoyl-[acyl-carrier protein] + H+ + NADPH ⇌ (R)-3-Hydroxydecanoyl-[acyl-carrier protein] + NADP+ in the cytosol. 3-oxoacyl-[acyl-carrier-protein] reductase (n-C10:0) (EC 2.3.1.86), encoded by WP_028775432.1 or WP_028775818.1 or WP_028776930.1.
- (R)-3-Hydroxydecanoyl-[acyl-carrier protein] → H2O + Trans-Dec-2-enoyl-[acyl-carrier protein] in the cytosol. 3-hydroxyacyl-[acyl-carrier-protein] dehydratase (n-C10:0) (EC 4.2.1.59), encoded by WP_037464323.1.
- H+ + NADH + Trans-Dec-2-enoyl-[acyl-carrier protein] → Decanoyl-ACP (n-C10:0ACP) + NAD+ in the cytosol. Enoyl-[acyl-carrier-protein] reductase (NADH) (n-C10:0) (EC 2.3.1.-), encoded by WP_028776957.1 or WP_083964272.1.
- Decanoyl-ACP (n-C10:0ACP) + H+ + Malonyl-[acyl-carrier protein] → 3-Oxododecanoyl-[acyl-carrier protein] + Acyl carrier protein + CO2 in the cytosol. 3-oxoacyl-[acyl-carrier-protein] synthase (n-C12:0) (EC 2.3.1.86), encoded by WP_028776361.1 or WP_028777265.1 or WP_028778320.1 or WP_028778324.1.
- 3-Oxododecanoyl-[acyl-carrier protein] + H+ + NADPH ⇌ (R)-3-Hydroxydodecanoyl-[acyl-carrier protein] + NADP+ in the cytosol. 3-oxoacyl-[acyl-carrier-protein] reductase (n-C12:0) (EC 2.3.1.86), encoded by WP_028775432.1 or WP_028775818.1 or WP_028776930.1.
- (R)-3-Hydroxydodecanoyl-[acyl-carrier protein] → H2O + Trans-Dodec-2-enoyl-[acyl-carrier protein] in the cytosol. 3-hydroxyacyl-[acyl-carrier-protein] dehydratase (n-C12:0) (EC 4.2.1.59), encoded by WP_037464323.1.
- H+ + NADH + Trans-Dodec-2-enoyl-[acyl-carrier protein] → Dodecanoyl-ACP (n-C12:0ACP) + NAD+ in the cytosol. Enoyl-[acyl-carrier-protein] reductase (NADH) (n-C12:0) (EC 2.3.1.-), encoded by WP_028776957.1 or WP_083964272.1.
- Dodecanoyl-ACP (n-C12:0ACP) + H+ + Malonyl-[acyl-carrier protein] → 3-Oxotetradecanoyl-[acyl-carrier protein] + Acyl carrier protein + CO2 in the cytosol. 3-oxoacyl-[acyl-carrier-protein] synthase (n-C14:0) (EC 2.3.1.86), encoded by WP_028776361.1 or WP_028777265.1 or WP_028778320.1 or WP_028778324.1.
- 3-Oxotetradecanoyl-[acyl-carrier protein] + H+ + NADPH ⇌ (R)-3-Hydroxytetradecanoyl-[acyl-carrier protein] + NADP+ in the cytosol. 3-oxoacyl-[acyl-carrier-protein] reductase (n-C14:0) (EC 2.3.1.86), encoded by WP_028775432.1 or WP_028775818.1 or WP_028776930.1.
- (R)-3-Hydroxytetradecanoyl-[acyl-carrier protein] → H2O + Trans-Tetradec-2-enoyl-[acyl-carrier protein] in the cytosol. 3-hydroxyacyl-[acyl-carrier-protein] dehydratase (n-C14:0) (EC 4.2.1.59), encoded by WP_037464323.1.
- H+ + NADH + Trans-Tetradec-2-enoyl-[acyl-carrier protein] → Myristoyl-ACP (n-C14:0ACP) + NAD+ in the cytosol. Enoyl-[acyl-carrier-protein] reductase (NADH) (n-C14:0) (EC 2.3.1.-), encoded by WP_028776957.1 or WP_083964272.1.
- H+ + Malonyl-[acyl-carrier protein] + Myristoyl-ACP (n-C14:0ACP) → 3-Oxohexadecanoyl-[acyl-carrier protein] + Acyl carrier protein + CO2 in the cytosol. 3-oxoacyl-[acyl-carrier-protein] synthase (n-C16:0) (EC 2.3.1.86), encoded by WP_028776361.1 or WP_028777265.1 or WP_028778320.1 or WP_028778324.1.
- 3-Oxohexadecanoyl-[acyl-carrier protein] + H+ + NADPH ⇌ R-3-hydroxypalmitoyl-[acyl-carrier protein] + NADP+ in the cytosol. 3-oxoacyl-[acyl-carrier-protein] reductase (n-C16:0) (EC 2.3.1.86), encoded by WP_028775432.1 or WP_028775818.1 or WP_028776930.1.
- R-3-hydroxypalmitoyl-[acyl-carrier protein] → H2O + Trans-Hexadec-2-enoyl-[acyl-carrier protein] in the cytosol. 3-hydroxyacyl-[acyl-carrier-protein] dehydratase (n-C16:0) (EC 4.2.1.59), encoded by WP_037464323.1.
- H+ + NADH + Trans-Hexadec-2-enoyl-[acyl-carrier protein] → NAD+ + Palmitoyl-ACP (n-C16:0ACP) in the cytosol. Enoyl-[acyl-carrier-protein] reductase (NADH) (n-C16:0) (EC 1.3.1.9), encoded by WP_028776957.1 or WP_083964272.1.
- H+ + Malonyl-[acyl-carrier protein] + Palmitoyl-ACP (n-C16:0ACP) → 3-Oxooctadecanoyl-[acyl-carrier protein] + Acyl carrier protein + CO2 in the cytosol. 3-oxoacyl-[acyl-carrier-protein] synthase (n-C18:0) (EC 2.3.1.41), encoded by WP_028776361.1 or WP_028777265.1 or WP_028778320.1 or WP_028778324.1.
- 3-Oxooctadecanoyl-[acyl-carrier protein] + H+ + NADPH ⇌ (R)-3-Hydroxyoctadecanoyl-[acyl-carrier protein] + NADP+ in the cytosol. 3-oxoacyl-[acyl-carrier-protein] reductase (n-C18:0) (EC 1.1.1.100), encoded by WP_028775432.1 or WP_028775818.1 or WP_028776930.1.
- (R)-3-Hydroxyoctadecanoyl-[acyl-carrier protein] → H2O + Trans-octadec-2-enoyl-[acyl-carrier protein] in the cytosol. 3-hydroxyacyl-[acyl-carrier-protein] dehydratase (n-C18:0) (EC 4.2.1.61), encoded by WP_037464323.1.
- H+ + NADH + Trans-octadec-2-enoyl-[acyl-carrier protein] → NAD+ + Octadecanoyl-ACP (n-C18:0ACP) in the cytosol. Enoyl-[acyl-carrier-protein] reductase (NADH) (n-C18:0) (EC 1.3.1.9), encoded by WP_028776957.1 or WP_083964272.1.
- H+ + NADPH + Trans-octadec-2-enoyl-[acyl-carrier protein] → NADP+ + Octadecanoyl-ACP (n-C18:0ACP) in the cytosol. Enoyl-[acyl-carrier-protein] reductase (NADPH) (n-C18:0) (EC 1.3.1.10), encoded by WP_083964272.1.
- Acyl carrier protein + ATP + Tetradecanoate (n-C14:0) → AMP + Myristoyl-ACP (n-C14:0ACP) + Diphosphate in the cytosol. Acyl-[acyl-carrier-protein] synthetase (n-C14:0) (EC 6.2.1.20), encoded by WP_028776418.1.
- Acyl carrier protein + ATP + Hexadecanoate (n-C16:0) → AMP + Palmitoyl-ACP (n-C16:0ACP) + Diphosphate in the cytosol. Acyl-[acyl-carrier-protein] synthetase  (n-C16:0) (EC 6.2.1.20), encoded by WP_028776418.1.
- Acyl carrier protein + ATP + Hexadecenoate (n-C16:1) → AMP + Cis-hexadec-9-enoyl-[acyl-carrier protein] (n-C16:1) + Diphosphate in the cytosol. Acyl-[acyl-carrier-protein] synthetase  (n-C16:1), encoded by WP_028776418.1.
- H+ + Cis-hexadec-9-enoyl-[acyl-carrier protein] (n-C16:1) + Malonyl-[acyl-carrier protein] → 3-oxo-cis-vacc-11-enoyl-[acyl-carrier protein] + Acyl carrier protein + CO2 in the cytosol. 3-oxoacyl-[acyl-carrier-protein] synthase (n-C18:1) (EC 2.3.1.179), encoded by WP_028776361.1 or WP_028777265.1 or WP_028778320.1 or WP_028778324.1.
- 3-oxo-cis-vacc-11-enoyl-[acyl-carrier protein] + H+ + NADPH → (R)-3-hydroxy-cis-vacc-11-enoyl-[acyl-carrier protein] + NADP+ in the cytosol. 3-oxoacyl-[acyl-carrier-protein] reductase (n-C18:1) (EC 1.1.1.100), encoded by WP_028775432.1 or WP_028775818.1 or WP_028776930.1.
- (R)-3-hydroxy-cis-vacc-11-enoyl-[acyl-carrier protein] → H2O + Trans-3-cis-11-vacceoyl-[acyl-carrier protein] in the cytosol. 3-hydroxyacyl-[acyl-carrier-protein] dehydratase (n-C18:1) (EC 4.2.1.61), encoded by WP_037464323.1.
- H+ + NADH + Trans-3-cis-11-vacceoyl-[acyl-carrier protein] → NAD+ + Cis-octadec-11-enoyl-[acyl-carrier protein] (n-C18:1) in the cytosol. Enoyl-[acyl-carrier-protein] reductase (NADH) (n-C18:1) (EC 1.3.1.9), encoded by WP_028776957.1 or WP_083964272.1.
- H+ + NADPH + Trans-3-cis-11-vacceoyl-[acyl-carrier protein] → NADP+ + Cis-octadec-11-enoyl-[acyl-carrier protein] (n-C18:1) in the cytosol. Enoyl-[acyl-carrier-protein] reductase (NADPH) (n-C18:1) (EC 1.3.1.10), encoded by WP_083964272.1.
- Acyl carrier protein + ATP + Octadecenoate (n-C18:1) → AMP + Cis-octadec-11-enoyl-[acyl-carrier protein] (n-C18:1) + Diphosphate in the cytosol. Acyl-[acyl-carrier-protein] synthetase  (n-C18:1), encoded by WP_028776418.1.
- Acyl carrier protein + ATP + Octadecanoate (n-C18:0) → AMP + Octadecanoyl-ACP (n-C18:0ACP) + Diphosphate in the cytosol. Acyl-[acyl-carrier-protein] synthetase  (n-C18:0) (EC 6.2.1.20), encoded by WP_028776418.1.
- Acyl carrier protein + ATP + Dodecanoate (n-C12:0) → AMP + Dodecanoyl-ACP (n-C12:0ACP) + Diphosphate in the cytosol. Acyl-[acyl-carrier-protein] synthetase  (n-C12:0) (EC 6.2.1.), encoded by WP_028776418.1.
- Acyl carrier protein + ATP + Decanoate (n-C10:0) → AMP + Decanoyl-ACP (n-C10:0ACP) + Diphosphate in the cytosol. Acyl-[acyl-carrier-protein] synthetase  (n-C10:0) (EC 6.2.1.20), encoded by WP_028776418.1.
- Acyl carrier protein + ATP + Octanoate (n-C8:0) → AMP + Octanoyl-ACP (n-C8:0ACP) + Diphosphate in the cytosol. Acyl-[acyl-carrier-protein] synthetase  (n-C8:0) (EC 6.2.1.), encoded by WP_028776418.1.
- H+ + NADPH + Trans-Hexadec-2-enoyl-[acyl-carrier protein] → NADP+ + Palmitoyl-ACP (n-C16:0ACP) in the cytosol. Enoyl-[acyl-carrier-protein] reductase (NADPH) (n-C16:0) (EC 1.3.1.10), encoded by WP_083964272.1.
- H+ + NADPH + Trans-Tetradec-2-enoyl-[acyl-carrier protein] → Myristoyl-ACP (n-C14:0ACP) + NADP+ in the cytosol. Enoyl-[acyl-carrier-protein] reductase (NADPH) (n-C14:0) (EC 2.3.1.86), encoded by WP_083964272.1.
- H+ + NADPH + Trans-Dodec-2-enoyl-[acyl-carrier protein] → Dodecanoyl-ACP (n-C12:0ACP) + NADP+ in the cytosol. Enoyl-[acyl-carrier-protein] reductase (NADPH) (n-C12:0) (EC 2.3.1.86), encoded by WP_083964272.1.
- H+ + NADPH + Trans-Dec-2-enoyl-[acyl-carrier protein] → Decanoyl-ACP (n-C10:0ACP) + NADP+ in the cytosol. Enoyl-[acyl-carrier-protein] reductase (NADPH) (n-C10:0) (EC 2.3.1.86), encoded by WP_083964272.1.
- Trans-Dec-2-enoyl-[acyl-carrier protein] ⇌ Cis-dec-3-enoyl-[acyl-carrier protein] (n-C10:1) in the cytosol. Trans-2-decenoyl-ACP isomerase, no gene assigned.
- Cis-dec-3-enoyl-[acyl-carrier protein] (n-C10:1) + H+ + Malonyl-[acyl-carrier protein] → 3-oxo-cis-dodec-5-enoyl-[acyl-carrier protein] + Acyl carrier protein + CO2 in the cytosol. 3-oxoacyl-[acyl-carrier-protein] synthase (n-C12:1) (EC 2.3.1.41), encoded by WP_028776361.1 or WP_028778320.1 or WP_028778324.1.
- 3-oxo-cis-dodec-5-enoyl-[acyl-carrier protein] + H+ + NADPH → (R)-3-hydroxy-cis-dodec-5-enoyl-[acyl-carrier protein] + NADP+ in the cytosol. 3-oxoacyl-[acyl-carrier-protein] reductase (n-C12:1) (EC 1.1.1.100), encoded by WP_028775432.1 or WP_028775818.1 or WP_028776930.1.
- (R)-3-hydroxy-cis-dodec-5-enoyl-[acyl-carrier protein] → H2O + Trans-3-cis-5-dodecenoyl-[acyl-carrier protein] in the cytosol. 3-hydroxyacyl-[acyl-carrier-protein] dehydratase (n-C12:1) (EC 4.2.1.61), encoded by WP_037464323.1.
- H+ + NADH + Trans-3-cis-5-dodecenoyl-[acyl-carrier protein] → Cis-dodec-5-enoyl-[acyl-carrier protein] (n-C12:1) + NAD+ in the cytosol. Enoyl-[acyl-carrier-protein] reductase (NADH) (n-C12:1) (EC 1.3.1.9), encoded by WP_028776957.1 or WP_083964272.1.
- Cis-dodec-5-enoyl-[acyl-carrier protein] (n-C12:1) + H+ + Malonyl-[acyl-carrier protein] → 3-oxo-cis-myristol-7-eoyl-[acyl-carrier protein] + Acyl carrier protein + CO2 in the cytosol. 3-oxoacyl-[acyl-carrier-protein] synthase (n-C14:1) (EC 2.3.1.41), encoded by WP_028776361.1 or WP_028778320.1 or WP_028778324.1.
- 3-oxo-cis-myristol-7-eoyl-[acyl-carrier protein] + H+ + NADPH → (R)-3-hydroxy-cis-myristol-7-eoyl-[acyl-carrier protein] + NADP+ in the cytosol. 3-oxoacyl-[acyl-carrier-protein] reductase (n-C14:1) (EC 1.1.1.100), encoded by WP_028775432.1 or WP_028775818.1 or WP_028776930.1.
- (R)-3-hydroxy-cis-myristol-7-eoyl-[acyl-carrier protein] → H2O + Trans-3-cis-7-myristoleoyl-[acyl-carrier protein] in the cytosol. 3-hydroxyacyl-[acyl-carrier-protein] dehydratase (n-C14:1) (EC 4.2.1.61), encoded by WP_037464323.1.
- H+ + NADH + Trans-3-cis-7-myristoleoyl-[acyl-carrier protein] → NAD+ + Cis-tetradec-7-enoyl-[acyl-carrier protein] (n-C14:1) in the cytosol. Enoyl-[acyl-carrier-protein] reductase (NADH) (n-C14:1) (EC 1.3.1.9), encoded by WP_028776957.1 or WP_083964272.1.
- H+ + Malonyl-[acyl-carrier protein] + Cis-tetradec-7-enoyl-[acyl-carrier protein] (n-C14:1) → 3-oxo-cis-palm-9-eoyl-[acyl-carrier protein] + Acyl carrier protein + CO2 in the cytosol. 3-oxoacyl-[acyl-carrier-protein] synthase (n-C16:1) (EC 2.3.1.41), encoded by WP_028776361.1 or WP_028778320.1 or WP_028778324.1.
- 3-oxo-cis-palm-9-eoyl-[acyl-carrier protein] + H+ + NADPH → (R)-3-hydroxy-cis-palm-9-eoyl-[acyl-carrier protein] + NADP+ in the cytosol. 3-oxoacyl-[acyl-carrier-protein] reductase (n-C16:1) (EC 1.1.1.100), encoded by WP_028775432.1 or WP_028775818.1 or WP_028776930.1.
- (R)-3-hydroxy-cis-palm-9-eoyl-[acyl-carrier protein] → H2O + Trans-3-cis-9-palmitoleoyl-[acyl-carrier protein] in the cytosol. 3-hydroxyacyl-[acyl-carrier-protein] dehydratase (n-C16:1) (EC 4.2.1.61), encoded by WP_037464323.1.
- H+ + NADH + Trans-3-cis-9-palmitoleoyl-[acyl-carrier protein] → Cis-hexadec-9-enoyl-[acyl-carrier protein] (n-C16:1) + NAD+ in the cytosol. Enoyl-[acyl-carrier-protein] reductase (NADH) (n-C16:1) (EC 1.3.1.9), encoded by WP_028776957.1 or WP_083964272.1.
- H+ + NADPH + Trans-3-cis-9-palmitoleoyl-[acyl-carrier protein] → Cis-hexadec-9-enoyl-[acyl-carrier protein] (n-C16:1) + NADP+ in the cytosol. Enoyl-[acyl-carrier-protein] reductase (NADPH) (n-C16:1) (EC 1.3.1.10), encoded by WP_083964272.1.
- H+ + NADPH + Trans-3-cis-7-myristoleoyl-[acyl-carrier protein] → NADP+ + Cis-tetradec-7-enoyl-[acyl-carrier protein] (n-C14:1) in the cytosol. Enoyl-[acyl-carrier-protein] reductase (NADPH) (n-C14:1) (EC 1.3.1.10), encoded by WP_083964272.1.
- H+ + NADPH + Trans-3-cis-5-dodecenoyl-[acyl-carrier protein] → Cis-dodec-5-enoyl-[acyl-carrier protein] (n-C12:1) + NADP+ in the cytosol. Enoyl-[acyl-carrier-protein] reductase (NADPH) (n-C12:1) (EC 1.3.1.10), encoded by WP_083964272.1.
- H+ + NADPH + Trans-Oct-2-enoyl-[acyl-carrier protein] → NADP+ + Octanoyl-ACP (n-C8:0ACP) in the cytosol. Enoyl-[acyl-carrier-protein] reductase (NADPH) (n-C8:0) (EC 2.3.1.86), encoded by WP_083964272.1.
- H+ + NADPH + Trans-Hex-2-enoyl-[acyl-carrier protein] → Hexanoyl-ACP (n-C6:0ACP) + NADP+ in the cytosol. Enoyl-[acyl-carrier-protein] reductase (NADPH) (n-C6:0) (EC 2.3.1.86), encoded by WP_083964272.1.
- But-2-enoyl-[acyl-carrier protein] + H+ + NADPH → Butyryl-ACP (n-C4:0ACP) + NADP+ in the cytosol. Enoyl-[acyl-carrier-protein] reductase (NADPH) (n-C4:0) (EC 2.3.1.86), encoded by WP_083964272.1.
- 2 D-Alanine + ATP ⇌ ADP + D-Alanyl-D-alanine + H+ + Phosphate in the cytosol. D-alanine-D-alanine ligase (reversible) (EC 6.3.2.4), encoded by WP_028778948.1.
- D-Alanyl-D-alanine + ATP + UDP-N-acetylmuramoyl-L-alanyl-D-gamma-glutamyl-meso-2,6-diaminopimelate → ADP + H+ + Phosphate + UDP-N-acetylmuramoyl-L-alanyl-D-glutamyl-meso-2,6-diaminopimeloyl-D-alanyl-D-alanine in the cytosol. UDP-N-acetylmuramoyl-L-alanyl-D-glutamyl-meso-2,6-diaminopimeloyl-D-alanyl-D-alanine synthetase (EC 6.3.2.10), encoded by WP_028777163.1 or WP_083964221.1.
- Undecaprenyl phosphate + UDP-N-acetylmuramoyl-L-alanyl-D-glutamyl-meso-2,6-diaminopimeloyl-D-alanyl-D-alanine → Undecaprenyl-diphospho-N-acetylmuramoyl-L-alanyl-D-glutamyl-meso-2,6-diaminopimeloyl-D-alanyl-D-alanine + UMP in the cytosol. Phospho-N-acetylmuramoyl-pentapeptide-transferase (meso-2,6-diaminopimelate) (EC 2.7.8.13), encoded by WP_028777162.1.
- UDP-N-acetyl-D-glucosamine + Undecaprenyl-diphospho-N-acetylmuramoyl-L-alanyl-D-glutamyl-meso-2,6-diaminopimeloyl-D-alanyl-D-alanine → H+ + Undecaprenyl-diphospho-N-acetylmuramoyl-(N-acetylglucosamine)-L-ala-D-glu-meso-2,6-diaminopimeloyl-D-ala-D-ala + UDP in the cytosol. UDP-N-acetylglucosamine-N-acetylmuramyl-(pentapeptide)pyrophosphoryl-undecaprenol N-acetylglucosamine transferase (EC 2.4.1.227), encoded by WP_028778177.1 or WP_037464692.1.
- H2O + Octanoyl-CoA (n-C8:0CoA) → CoA + H+ + Octanoate (n-C8:0) in the cytosol. Fatty-acid-CoA thioesterase (octanoate), no gene assigned.
- ATP [cytosol] + CoA [cytosol] + Dodecanoate (n-C12:0) [periplasm] + H+ [periplasm] → AMP [cytosol] + Dodecanoyl-CoA (n-C12:0CoA) [cytosol] + H+ [cytosol] + Diphosphate [cytosol]. Fatty-acid-CoA ligase (dodecanoate transport via vectoral Co-A coupling), encoded by WP_051272134.1.
- ATP [cytosol] + CoA [cytosol] + H+ [periplasm] + Tetradecanoate (n-C14:0) [periplasm] → AMP [cytosol] + H+ [cytosol] + Diphosphate [cytosol] + Tetradecanoyl-CoA (n-C14:0CoA) [cytosol]. Fatty-acid-CoA ligase (tetradecanoate transport via vectoral Co-A coupling), encoded by WP_051272134.1.
- H2O + Tetradecanoyl-CoA (n-C14:0CoA) → CoA + H+ + Tetradecanoate (n-C14:0) in the cytosol. Fatty-acid-CoA thioesterase (tetradecanoate) (EC 3.1.2.2), encoded by WP_028776393.1.
- ATP [cytosol] + CoA [cytosol] + H+ [periplasm] + Tetradecenoate (n-C14:1) [periplasm] → AMP [cytosol] + H+ [cytosol] + Diphosphate [cytosol] + Tetradecenoyl-CoA (n-C14:1CoA) [cytosol]. Fatty-acid-CoA ligase (tetradecenoate transport via vectoral Co-A coupling), encoded by WP_051272134.1.
- ATP [cytosol] + CoA [cytosol] + H+ [periplasm] + Hexadecanoate (n-C16:0) [periplasm] → AMP [cytosol] + H+ [cytosol] + Palmitoyl-CoA (n-C16:0CoA) [cytosol] + Diphosphate [cytosol]. Fatty-acid-CoA ligase (hexadecanoate transport via vectoral Co-A coupling), encoded by WP_051272134.1.
- H2O + Palmitoyl-CoA (n-C16:0CoA) → CoA + H+ + Hexadecanoate (n-C16:0) in the cytosol. Fatty-acid-CoA thioesterase (hexadecanoate) (EC 3.1.2.22), encoded by WP_028776393.1.
- ATP [cytosol] + CoA [cytosol] + H+ [periplasm] + Hexadecenoate (n-C16:1) [periplasm] → AMP [cytosol] + H+ [cytosol] + Hexadecenoyl-CoA (n-C16:1CoA) [cytosol] + Diphosphate [cytosol]. Fatty-acid-CoA ligase (hexadecenoate transport via vectoral Co-A coupling), encoded by WP_051272134.1.
- H2O + Hexadecenoyl-CoA (n-C16:1CoA) → CoA + H+ + Hexadecenoate (n-C16:1) in the cytosol. Fatty-acid-CoA thioesterase (hexadecenoate), encoded by WP_028776393.1.
- ATP [cytosol] + CoA [cytosol] + H+ [periplasm] + Octadecanoate (n-C18:0) [periplasm] → AMP [cytosol] + H+ [cytosol] + Diphosphate [cytosol] + Stearoyl-CoA (n-C18:0CoA) [cytosol]. Fatty-acid-CoA ligase (octadecanoate transport via vectoral Co-A coupling), encoded by WP_051272134.1.
- H2O + Stearoyl-CoA (n-C18:0CoA) → CoA + H+ + Octadecanoate (n-C18:0) in the cytosol. Fatty-acid-CoA thioesterase (octadecanoate) (EC 3.1.2.2), no gene assigned.
- ATP [cytosol] + CoA [cytosol] + H+ [periplasm] + Octadecenoate (n-C18:1) [periplasm] → AMP [cytosol] + H+ [cytosol] + Octadecenoyl-CoA (n-C18:1CoA) [cytosol] + Diphosphate [cytosol]. Fatty-acid-CoA ligase (octadecenoate transport via vectoral Co-A coupling), encoded by WP_051272134.1.
- ATP [cytosol] + CoA [cytosol] + H+ [periplasm] + Hexanoate (n-C6:0) [periplasm] → AMP [cytosol] + H+ [cytosol] + Hexanoyl-CoA (n-C6:0CoA) [cytosol] + Diphosphate [cytosol]. Fatty-acid-CoA ligase (hexanoate transport via vectoral Co-A coupling), encoded by WP_051272134.1.
- Acetyl-CoA + D-Glucosamine 1-phosphate → N-Acetyl-D-glucosamine 1-phosphate + CoA + H+ in the cytosol. Glucosamine-1-phosphate N-acetyltransferase (EC 2.3.1.157), encoded by WP_028777591.1.
- N-Acetyl-D-glucosamine 1-phosphate + H+ + UTP → Diphosphate + UDP-N-acetyl-D-glucosamine in the cytosol. UDP-N-acetylglucosamine diphosphorylase (EC 2.7.7.23), encoded by WP_028777591.1.
- Phosphoenolpyruvate + UDP-N-acetyl-D-glucosamine → Phosphate + UDP-N-acetyl-3-O-(1-carboxyvinyl)-D-glucosamine in the cytosol. UDP-N-acetylglucosamine 1-carboxyvinyltransferase (EC 2.5.1.7), encoded by WP_028776617.1.
- H+ + NADPH + UDP-N-acetyl-3-O-(1-carboxyvinyl)-D-glucosamine → NADP+ + UDP-N-acetylmuramate in the cytosol. UDP-N-acetylenolpyruvoylglucosamine reductase (EC 1.3.1.98), encoded by WP_028777158.1.
- L-Alanine + ATP + UDP-N-acetylmuramate → ADP + H+ + Phosphate + UDP-N-acetylmuramoyl-L-alanine in the cytosol. UDP-N-acetylmuramoyl-L-alanine synthetase (EC 6.3.2.8), encoded by WP_028775482.1.
- ATP + D-Glutamate + UDP-N-acetylmuramoyl-L-alanine → ADP + H+ + Phosphate + UDP-N-acetylmuramoyl-L-alanyl-D-glutamate in the cytosol. UDP-N-acetylmuramoyl-L-alanyl-D-glutamate synthetase (EC 6.3.2.9), encoded by WP_028777161.1.
- Meso-2,6-Diaminoheptanedioate + ATP + UDP-N-acetylmuramoyl-L-alanyl-D-glutamate → ADP + H+ + Phosphate + UDP-N-acetylmuramoyl-L-alanyl-D-gamma-glutamyl-meso-2,6-diaminopimelate in the cytosol. UDP-N-acetylmuramoyl-L-alanyl-D-glutamyl-meso-2,6-diaminopimelate synthetase (EC 6.3.2.13), encoded by WP_028777164.1.
- D-Glucose 1-phosphate + H+ + UTP → Diphosphate + UDPglucose in the cytosol. UTP-glucose-1-phosphate uridylyltransferase (irreversible) (EC 2.7.7.9), encoded by WP_028776274.1 or WP_028777233.1.
- H2O + 2 NAD+ + UDPglucose → 3 H+ + 2 NADH + UDP-D-glucuronate in the cytosol. UDPglucose 6-dehydrogenase (EC 1.1.1.22), encoded by WP_028776275.1 or WP_028776628.1.
- D-Fructose 6-phosphate + L-Glutamine → D-Glucosamine 6-phosphate + L-Glutamate in the cytosol. Glutamine-fructose-6-phosphate transaminase (EC 2.6.1.16), encoded by WP_028776741.1 or WP_028776910.1.
- D-Glucosamine 1-phosphate ⇌ D-Glucosamine 6-phosphate in the cytosol. Phosphoglucosamine mutase (EC 5.4.2.10), encoded by WP_028776740.1.
- D-Glutamate ⇌ L-Glutamate in the cytosol. Glutamate racemase (EC 5.1.1.3), encoded by WP_028778930.1.
- H2O + Two linked disacharide pentapeptide and tripeptide murein units (uncrosslinked, middle of chain) → D-Alanine + Two linked disacharide tetrapeptide and tripeptide murein units (uncrosslinked, middle of chain) in the extracellular space. Murein D,D-carboxypeptidase (murein5p3p) (periplasm) (EC 3.4.16.4), encoded by WP_028775704.1.
- 2 Undecaprenyl-diphospho-N-acetylmuramoyl-(N-acetylglucosamine)-L-ala-D-glu-meso-2,6-diaminopimeloyl-D-ala-D-ala → 2 H+ + Two linked disacharide pentapeptide murein units (uncrosslinked, middle of chain) + 2 Undecaprenyl diphosphate in the extracellular space. Murein polymerizing transglycosylase, encoded by WP_028777862.1.
- Two linked disacharide pentapeptide murein units (uncrosslinked, middle of chain) → D-Alanine + Two disacharide linked murein units, pentapeptide crosslinked tetrapeptide (A2pm->D-ala) (middle of chain) in the extracellular space. Murein crosslinking transpeptidase 1A:(A2pm->D-ala) (periplasm), encoded by WP_028777862.1.
- H2O + Two disacharide linked murein units, pentapeptide crosslinked tetrapeptide (A2pm->D-ala) (middle of chain) → D-Alanine + Two disacharide linked murein units, tetrapeptide corsslinked tetrapeptide (A2pm->D-ala) (middle of chain) in the extracellular space. Murein D,D-carboxypeptidase (murein5px4p) (periplasm) (EC 3.4.16.4), encoded by WP_028775704.1.
- Two linked disacharide pentapeptide murein units (uncrosslinked, middle of chain) → D-Alanyl-D-alanine + Two disacharide linked murein units, pentapeptide corsslinked tripeptide (A2pm->A2pm) (middle of chain) in the extracellular space. Murein crosslinking transpeptidase 1B:(A2pm->A2pm) (periplasm), encoded by WP_028777862.1.
- H2O + Two linked disacharide pentapeptide murein units (uncrosslinked, middle of chain) → D-Alanine + Two linked disacharide pentapeptide and tetrapeptide murein units (uncrosslinked, middle of chain) in the extracellular space. Murein D,D-carboxypeptidase (murein5p5p) (periplasm) (EC 3.4.16.4), encoded by WP_028775704.1.
- H2O + Two linked disacharide pentapeptide and tetrapeptide murein units (uncrosslinked, middle of chain) → D-Alanine + Two linked disacharide tetrapeptide murein units (uncrosslinked, middle of chain) in the extracellular space. Murein D,D-carboxypeptidase (murein5p4p) (periplasm) (EC 3.4.16.4), encoded by WP_028775704.1.
- Two linked disacharide pentapeptide murein units (uncrosslinked, middle of chain) + Undecaprenyl-diphospho-N-acetylmuramoyl-(N-acetylglucosamine)-L-ala-D-glu-meso-2,6-diaminopimeloyl-D-ala-D-ala → H+ + Three linked disacharide pentapeptide murein units (uncrosslinked, middle of chain) + Undecaprenyl diphosphate in the extracellular space. Murein polymerizing transglycosylase 2 (three linked units), encoded by WP_028777862.1.
- Three linked disacharide pentapeptide murein units (uncrosslinked, middle of chain) → 2 D-Alanine + Three disacharide linked murein units (pentapeptide crosslinked tetrapeptide (A2pm->D-ala) tetrapeptide corsslinked tetrapeptide (A2pm->D-ala)) (middle of chain) in the extracellular space. Murein crosslinking transpeptidase 1A:(A2pm->D-ala) (periplasm), encoded by WP_028777862.1.
- H2O + Three disacharide linked murein units (pentapeptide crosslinked tetrapeptide (A2pm->D-ala) tetrapeptide corsslinked tetrapeptide (A2pm->D-ala)) (middle of chain) → D-Alanine + Three disacharide linked murein units (tetrapeptide crosslinked tetrapeptide (A2pm->D-ala) & tetrapeptide corsslinked tetrapeptide (A2pm->D-ala)) (middle of chain) in the extracellular space. Murein D,D-carboxypeptidase (murein5px4px4p) (periplasm) (EC 3.4.16.4), encoded by WP_028775704.1.
- DTDP-4-dehydro-6-deoxy-L-mannose + H+ + NADPH → DTDP-L-rhamnose + NADP+ in the cytosol. DTDP-4-dehydrorhamnose reductase (EC 1.1.1.133), encoded by WP_051271229.1.
- H2O + Undecaprenyl diphosphate → H+ + Phosphate + Undecaprenyl phosphate in the cytosol. Undecaprenyl-diphosphatase, encoded by WP_028777503.1 or WP_083964079.1.
- GDP-D-mannose + H2O → GMP + 2 H+ + D-Mannose 1-phosphate in the cytosol. GDP-mannose phyrophosphatase (EC 3.6.1.21), no gene assigned.
- GDP + H+ + D-Mannose 1-phosphate → GDP-D-mannose + Phosphate in the cytosol. Mannose-1-phosphate guanylyltransferase (GDP) (EC 2.7.7.22), encoded by WP_037464326.1.

Subsystem: Cell Envelope Biosynthesis